Organism: Saitoella complicata NRRL Y-17804. Proteins placed by automatic annotation (unreviewed entries).

Other members. Genes: G7K_3510-t1 (A0A0E9NHQ6)

Pathway: L-alanine degradation via transaminase pathway (amino-acid degradation) in Saitoella complicata NRRL Y-17804.
